EMBL GEMs Microbacterium paludicola CC3: Tyrosine, Tryptophan, and Phenylalanine Metabolism
Organism: Microbacterium paludicola CC3
20 reactions and 19 genes.
The model file names no subsystems; reactions are grouped by the subsystem or pathway that their identifiers have in BiGG, VMH, KEGG or MetaCyc, so a group may be only a fragment of its pathway.

1. 3-deoxy-D-arabino-heptulosonate 7-phosphate synthetase (DDPA), EC 2.5.1.54
   D-Erythrose 4-phosphate + H2O + Phosphoenolpyruvate => 2-Dehydro-3-deoxy-D-arabino-heptonate 7-phosphate + Phosphate  (cytosol)
   Genes: WP_023951577.1

2. 3-dehydroquinate synthase (DHQS), EC 4.2.3.4
   2-Dehydro-3-deoxy-D-arabino-heptonate 7-phosphate => 3-Dehydroquinate + Phosphate  (cytosol)
   Genes: WP_064956715.1

3. 3-dehydroquinate dehydratase, irreversible (DHQTi), EC 4.2.1.10
   3-Dehydroquinate => 3-Dehydroshikimate + H2O  (cytosol)
   Genes: WP_064956714.1

4. Shikimate dehydrogenase (SHK3Dr), EC 1.1.1.282
   3-Dehydroshikimate + H+ + NADPH <=> NADP+ + Shikimate  (cytosol)
   Genes: WP_071918232.1

5. Shikimate kinase (SHKK), EC 2.7.1.71
   ATP + Shikimate => ADP + H+ + Shikimate 5-phosphate  (cytosol)
   Genes: WP_023951214.1

6. 3-phosphoshikimate 1-carboxyvinyltransferase (PSCVT), EC 2.5.1.19
   Phosphoenolpyruvate + Shikimate 5-phosphate <=> 5-O-(1-Carboxyvinyl)-3-phosphoshikimate + Phosphate  (cytosol)
   Genes: WP_071919150.1 or WP_071919254.1

7. Chorismate synthase (CHORS), EC 4.2.3.5
   5-O-(1-Carboxyvinyl)-3-phosphoshikimate => Chorismate + Phosphate  (cytosol)
   Genes: WP_023951216.1

8. Anthranilate synthase (ANS), EC 4.1.3.27
   Chorismate + L-Glutamine => Anthranilate + L-Glutamate + H+ + Pyruvate  (cytosol)
   Genes: WP_071919368.1 or WP_084670386.1

9. Anthranilate phosphoribosyltransferase (ANPRT), EC 2.4.2.18
   Anthranilate + 5-Phospho-alpha-D-ribose 1-diphosphate => Diphosphate + N-(5-Phospho-D-ribosyl)anthranilate  (cytosol)
   Genes: WP_071918290.1

10. Phosphoribosylanthranilate isomerase (irreversible) (PRAIi), EC 5.3.1.24
   N-(5-Phospho-D-ribosyl)anthranilate => 1-(2-Carboxyphenylamino)-1-deoxy-D-ribulose 5-phosphate  (cytosol)
   Genes: WP_064956916.1

11. Indole-3-glycerol-phosphate synthase (IGPS), EC 4.1.1.48
   1-(2-Carboxyphenylamino)-1-deoxy-D-ribulose 5-phosphate + H+ => C'-(3-Indolyl)-glycerol 3-phosphate + CO2 + H2O  (cytosol)
   Genes: WP_023950624.1

12. Tryptophan synthase (indoleglycerol phosphate) (TRPS1), EC 4.2.1.20
   C'-(3-Indolyl)-glycerol 3-phosphate + L-Serine => Glyceraldehyde 3-phosphate + H2O + L-Tryptophan  (cytosol)
   Genes: WP_023950626.1 and WP_071918073.1

13. Tryptophan synthase (indoleglycerol phosphate) (TRPS3), EC 4.2.1.20
   C'-(3-Indolyl)-glycerol 3-phosphate => Glyceraldehyde 3-phosphate + Indole  (cytosol)
   Genes: WP_023950626.1 and WP_071918073.1

14. Tryptophan synthase (indole) (TRPS2), EC 4.2.1.20
   Indole + L-Serine => H2O + L-Tryptophan  (cytosol)
   Genes: WP_023950626.1 and WP_071918073.1

15. Phenylalanine transaminase (PHETA1), EC 2.6.1.9
   2-Oxoglutarate + L-Phenylalanine <=> L-Glutamate + Phenylpyruvate  (cytosol)
   Genes: WP_064955997.1 or WP_071918240.1

16. Tyrosine transaminase (TYRTA), EC 2.6.1.1, 2.6.1.5, 2.6.1.57
   2-Oxoglutarate + L-Tyrosine <=> 3-(4-Hydroxyphenyl)pyruvate + L-Glutamate  (cytosol)
   Genes: WP_064955997.1

17. Indolepyruvate ferredoxin oxidoreductase (phenylpyvurate) (IOR2b)
   CoA + Phenylpyruvate + Ferredoxin (oxidized form 4:2) <=> CO2 + H+ + Phenylacetyl-CoA + Ferredoxin (reduced form 4:2)  (cytosol)

18. Chorismate mutase (CHORM), EC 5.4.99.5
   Chorismate => Prephenate  (cytosol)
   Genes: WP_023953263.1

19. Prephenate dehydrogenase (PPND), EC 1.3.1.12
   NAD+ + Prephenate => 3-(4-Hydroxyphenyl)pyruvate + CO2 + NADH  (cytosol)
   Genes: WP_023953263.1 or WP_071919150.1

20. Prephenate dehydratase (PPNDH), EC 4.2.1.91
   H+ + Prephenate => CO2 + H2O + Phenylpyruvate  (cytosol)
   Genes: WP_023952439.1